# Nucleotide metabolism > pyrimidines > catabolism

Organism: Gossypium hirsutum
Source: MapMan bin assignment (PLAZA 5.0)

Nucleotide metabolism > pyrimidines > catabolism > 5'-nucleotidase (2):
- Gohir.D05G287300
- Gohir.A05G286300

Nucleotide metabolism > pyrimidines > catabolism > cytidine deaminase (6):
Gohir.A05G029400 Gohir.A08G245300 Gohir.A13G193500 Gohir.D05G030900 Gohir.D08G266301 Gohir.D13G199300

Nucleotide metabolism > pyrimidines > catabolism > dihydropyrimidine dehydrogenase (PYD1) (2):
- Gohir.A09G175200
- Gohir.D09G169700

Nucleotide metabolism > pyrimidines > catabolism > dihydopyrimidine aminohydrolase (PYD2) (4):
- Gohir.A07G119100
- Gohir.A08G010200
- Gohir.D07G123400
- Gohir.D08G020300

Nucleotide metabolism > pyrimidines > catabolism > beta-ureidopropionase (PYD3) (5):
- Gohir.A12G016600
- Gohir.D01G028700
- Gohir.D03G101100
- Gohir.D07G103100
- Gohir.D12G017200

Nucleotide metabolism > pyrimidines > catabolism > alanine aminotransferase (PYD4) (8):
- Gohir.A02G005300
- Gohir.A09G213628
- Gohir.A10G086400
- Gohir.A10G148200
- Gohir.D02G005800
- Gohir.D09G213400
- Gohir.D10G102300
- Gohir.D10G118400

Nucleotide metabolism > pyrimidines > catabolism > pseudouridine catabolic pathway (5):
- Gohir.A04G104400
- Gohir.A07G121700
- Gohir.D04G144200
- Gohir.D04G144225
- Gohir.D07G126000

Identifier: 6.2.4
Parent bin: Nucleotide metabolism > pyrimidines
Child terms with annotated genes: Nucleotide metabolism > pyrimidines > catabolism > 5'-nucleotidase (2); Nucleotide metabolism > pyrimidines > catabolism > cytidine deaminase (6); Nucleotide metabolism > pyrimidines > catabolism > dihydropyrimidine dehydrogenase (PYD1) (2); Nucleotide metabolism > pyrimidines > catabolism > dihydopyrimidine aminohydrolase (PYD2) (4); Nucleotide metabolism > pyrimidines > catabolism > beta-ureidopropionase (PYD3) (5); Nucleotide metabolism > pyrimidines > catabolism > alanine aminotransferase (PYD4) (8); Nucleotide metabolism > pyrimidines > catabolism > pseudouridine catabolic pathway (5)
